Glycerolipid metabolism in Rhodotorula sp.
Subsystem of Rhodotorula sp. strain JG-1b (RamanLab/Metabolic-Modelling-of-the-ISS-Microbiome), a genome-scale metabolic model of Rhodotorula sp.. It holds 5 reactions and 6 genes.
The model file names no subsystems; reactions are grouped by the subsystem or pathway that their identifiers have in BiGG, VMH, KEGG or MetaCyc, so a group may be only a fragment of its pathway.

reaction | equation | compartment | EC | gene rule | PMID
triglycerol synthesis | 0.01 1,2-Diacylglycerol, yeast-specific + 0.02 Decanoyl-CoA + 0.06 Lauroyl-CoA + 0.17 Hexadecenoyl-CoA + 0.09 Octadecynoyl-CoA + 0.24 Octadecenoyl-CoA + 0.27 Palmitoyl-CoA + 0.05 strcoa + 0.1 Myristoyl-CoA -> CoA + 0.01 Triglyceride | cytosol | - | RHOSPDRAFT_31753 and RHOSPDRAFT_29797 | -
Glycerol dehydrogenase NADP dependent | Glycerol + NADP -> Glycerone + H+ + NADPH | cytosol | 1.1.1.156 | RHOSPDRAFT_36669 | -
dihydroxyacetone kinase | ATP + Glycerone -> ADP + Glycerone-phosphate + H+ | cytosol | 2.7.1.29 | RHOSPDRAFT_24354 | -
glycerol kinase | ATP + Glycerol -> ADP + Glycerol-3-phosphate + H+ | cytosol | 2.7.1.30 | RHOSPDRAFT_20324 | -
phosphatidylcholine-diacylglycerol acyltransferase | 1,2-Diacylglycerol, yeast-specific + Lecithin -> 1-Acyl-sn-glycerol-3-phosphocholine, yeast-specific + Triglyceride | cytosol | - | RHOSPDRAFT_14986 | -